# Peptidoglycan biosynthesis - Lentilactobacillus curieae
KEGG pathway lcu00550
Organism: Lentilactobacillus curieae (Prokaryotes > Bacteria > Bacilli > Lentilactobacillus)
Derived from the reference map by orthology, which does not show that the pathway is active here.
Class: Metabolism > Glycan biosynthesis and metabolism

Reactions:
  UDP-N-acetyl-alpha-D-glucosamine => UDP-N-acetyl-3-(1-carboxyvinyl)-D-glucosamine. Phosphoenolpyruvate + UDP-N-acetyl-alpha-D-glucosamine <=> UDP-N-acetyl-3-(1-carboxyvinyl)-D-glucosamine + Orthophosphate (R00660, EC 2.5.1.7). Catalysed by UDP-N-acetylglucosamine 1-carboxyvinyltransferase: PL11_007195, PL11_010080.
  UDP-N-acetyl-3-(1-carboxyvinyl)-D-glucosamine => UDP-N-acetylmuramate. UDP-N-acetylmuramate + NAD+ <=> UDP-N-acetyl-3-(1-carboxyvinyl)-D-glucosamine + NADH + H+ (R03191, EC 1.3.1.98). Catalysed by UDP-N-acetylmuramate dehydrogenase: PL11_008065.
  UDP-N-acetylmuramate => UDP-N-acetylmuramoyl-L-alanine. ATP + UDP-N-acetylmuramate + L-Alanine <=> ADP + Orthophosphate + UDP-N-acetylmuramoyl-L-alanine (R03193, EC 6.3.2.8). Catalysed by UDP-N-acetylmuramate--alanine ligase: PL11_008450.
  UDP-N-acetylmuramoyl-L-alanine => UDP-N-acetylmuramoyl-L-alanyl-D-glutamate. ATP + UDP-N-acetylmuramoyl-L-alanine + D-Glutamate <=> ADP + Orthophosphate + UDP-N-acetylmuramoyl-L-alanyl-D-glutamate (R02783, EC 6.3.2.9). Catalysed by UDP-N-acetylmuramoylalanine--D-glutamate ligase: PL11_000815.
  UDP-N-acetylmuramoyl-L-alanyl-gamma-D-glutamyl-L-lysine + D-Alanyl-D-alanine => UDPMurNAc(oyl-L-Ala-D-gamma-Glu-L-Lys-D-Ala-D-Ala). ATP + UDP-N-acetylmuramoyl-L-alanyl-gamma-D-glutamyl-L-lysine + D-Alanyl-D-alanine <=> ADP + Orthophosphate + UDPMurNAc(oyl-L-Ala-D-gamma-Glu-L-Lys-D-Ala-D-Ala) (R04573, EC 6.3.2.10). Catalysed by UDP-N-acetylmuramoyl-tripeptide--D-alanyl-D-alanine ligase: PL11_007225.
  UDPMurNAc(oyl-L-Ala-D-gamma-Glu-L-Lys-D-Ala-D-Ala) + di-trans,poly-cis-Undecaprenyl phosphate => MurAc(oyl-L-Ala-D-gamma-Glu-L-Lys-D-Ala-D-Ala)-diphospho-undecaprenol. UDPMurNAc(oyl-L-Ala-D-gamma-Glu-L-Lys-D-Ala-D-Ala) + di-trans,poly-cis-Undecaprenyl phosphate <=> UMP + MurAc(oyl-L-Ala-D-gamma-Glu-L-Lys-D-Ala-D-Ala)-diphospho-undecaprenol (R05629, EC 2.7.8.13). Catalysed by phospho-N-acetylmuramoyl-pentapeptide-transferase: PL11_000820.
  MurAc(oyl-L-Ala-D-gamma-Glu-L-Lys-D-Ala-D-Ala)-diphospho-undecaprenol => Undecaprenyl-diphospho-N-acetylmuramoyl-(N-acetylglucosamine)-L-alanyl-gamma-D-glutamyl-L-lysyl-D-alanyl-D-alanine. MurAc(oyl-L-Ala-D-gamma-Glu-L-Lys-D-Ala-D-Ala)-diphospho-undecaprenol + UDP-N-acetyl-alpha-D-glucosamine <=> Undecaprenyl-diphospho-N-acetylmuramoyl-(N-acetylglucosamine)-L-alanyl-gamma-D-glutamyl-L-lysyl-D-alanyl-D-alanine + UDP (R05662, EC 2.4.1.227). Catalysed by UDP-N-acetylglucosamine--N-acetylmuramyl-(pentapeptide) pyrophosphoryl-undecaprenol N-acetylglucosamine transferase: PL11_000810.
  Undecaprenyl-diphospho-N-acetylmuramoyl-(N-acetylglucosamine)-L-alanyl-gamma-D-glutamyl-L-lysyl-D-alanyl-D-alanine => Undecaprenyl-diphospho-N-acetylmuramoyl-(N-acetylglucosamine)-L-alanyl-D-isoglutaminyl-L-lysyl-D-alanyl-D-alanine. ATP + Undecaprenyl-diphospho-N-acetylmuramoyl-(N-acetylglucosamine)-L-alanyl-gamma-D-glutamyl-L-lysyl-D-alanyl-D-alanine + Ammonia <=> ADP + Orthophosphate + Undecaprenyl-diphospho-N-acetylmuramoyl-(N-acetylglucosamine)-L-alanyl-D-isoglutaminyl-L-lysyl-D-alanyl-D-alanine (R05030, EC 6.3.5.13). Catalysed by lipid II isoglutaminyl synthase (glutamine-hydrolysing): PL11_010170; lipid II isoglutaminyl synthase (glutamine-hydrolysing): PL11_010165.
  UDP-N-acetylmuramoyl-L-alanyl-D-glutamate => UDP-N-acetylmuramoyl-L-alanyl-gamma-D-glutamyl-meso-2,6-diaminopimelate. ATP + UDP-N-acetylmuramoyl-L-alanyl-D-glutamate + meso-2,6-Diaminoheptanedioate <=> ADP + Orthophosphate + UDP-N-acetylmuramoyl-L-alanyl-gamma-D-glutamyl-meso-2,6-diaminopimelate (R02788, EC 6.3.2.13). Catalysed by UDP-N-acetylmuramoyl-L-alanyl-D-glutamate--2,6-diaminopimelate ligase: PL11_008340.
  UDP-N-acetylmuramoyl-L-alanyl-gamma-D-glutamyl-meso-2,6-diaminopimelate + D-Alanyl-D-alanine => UDP-N-acetylmuramoyl-L-alanyl-D-glutamyl-6-carboxy-L-lysyl-D-alanyl-D-alanine. ATP + UDP-N-acetylmuramoyl-L-alanyl-gamma-D-glutamyl-meso-2,6-diaminopimelate + D-Alanyl-D-alanine <=> ADP + Orthophosphate + UDP-N-acetylmuramoyl-L-alanyl-D-glutamyl-6-carboxy-L-lysyl-D-alanyl-D-alanine (R04617, EC 6.3.2.10). Catalysed by UDP-N-acetylmuramoyl-tripeptide--D-alanyl-D-alanine ligase: PL11_007225.
  UDP-N-acetylmuramoyl-L-alanyl-D-glutamyl-6-carboxy-L-lysyl-D-alanyl-D-alanine + di-trans,poly-cis-Undecaprenyl phosphate => Undecaprenyl-diphospho-N-acetylmuramoyl-L-alanyl-D-glutamyl-meso-2,6-diaminopimeloyl-D-alanyl-D-alanine. UDP-N-acetylmuramoyl-L-alanyl-D-glutamyl-6-carboxy-L-lysyl-D-alanyl-D-alanine + di-trans,poly-cis-Undecaprenyl phosphate <=> UMP + Undecaprenyl-diphospho-N-acetylmuramoyl-L-alanyl-D-glutamyl-meso-2,6-diaminopimeloyl-D-alanyl-D-alanine (R05630, EC 2.7.8.13). Catalysed by phospho-N-acetylmuramoyl-pentapeptide-transferase: PL11_000820.
  Undecaprenyl-diphospho-N-acetylmuramoyl-L-alanyl-D-glutamyl-meso-2,6-diaminopimeloyl-D-alanyl-D-alanine => Undecaprenyl-diphospho-N-acetylmuramoyl-(N-acetylglucosamine)-L-alanyl-D-glutamyl-meso-2,6-diaminopimeloyl-D-alanyl-D-alanine. Undecaprenyl-diphospho-N-acetylmuramoyl-L-alanyl-D-glutamyl-meso-2,6-diaminopimeloyl-D-alanyl-D-alanine + UDP-N-acetyl-alpha-D-glucosamine <=> Undecaprenyl-diphospho-N-acetylmuramoyl-(N-acetylglucosamine)-L-alanyl-D-glutamyl-meso-2,6-diaminopimeloyl-D-alanyl-D-alanine + UDP (R05032, EC 2.4.1.227). Catalysed by UDP-N-acetylglucosamine--N-acetylmuramyl-(pentapeptide) pyrophosphoryl-undecaprenol N-acetylglucosamine transferase: PL11_000810.
  UDP-N-acetyl-3-(1-carboxyvinyl)-D-glucosamine => UDP-N-acetylmuramate. UDP-N-acetylmuramate + NADP+ <=> UDP-N-acetyl-3-(1-carboxyvinyl)-D-glucosamine + NADPH + H+ (R03192, EC 1.3.1.98). Catalysed by UDP-N-acetylmuramate dehydrogenase: PL11_008065.
  D-Alanine <=> D-Alanyl-D-alanine. ATP + 2 D-Alanine <=> ADP + Orthophosphate + D-Alanyl-D-alanine (R01150, EC 6.3.2.4). Catalysed by D-alanine-D-alanine ligase: PL11_010030.
  di-trans,poly-cis-Undecaprenol => di-trans,poly-cis-Undecaprenyl phosphate. ATP + di-trans,poly-cis-Undecaprenol <=> ADP + di-trans,poly-cis-Undecaprenyl phosphate (R05626, EC 2.7.1.66). Catalysed by undecaprenol kinase: PL11_009390.
  trans,trans-Farnesyl diphosphate => di-trans,poly-cis-Undecaprenyl diphosphate. trans,trans-Farnesyl diphosphate + 8 Isopentenyl diphosphate <=> di-trans,poly-cis-Undecaprenyl diphosphate + 8 Diphosphate (R06447, EC 2.5.1.31). Catalysed by undecaprenyl diphosphate synthase: PL11_009580.

Other genes on the map:
  PL11_008370: penicillin-binding protein [K12555; EC 2.4.99.28, 3.4.16.4]
  PL11_000575: cell division protein FtsW [K03588; EC 2.4.99.28]
  PL11_010060: rod shape-determining protein RodA [K05837; EC 2.4.99.28]
  PL11_000825: penicillin-binding protein [K08724]
  PL11_008635: penicillin-binding protein [K21465]
  PL11_001155: D-alanyl-D-alanine carboxypeptidase [K07258; EC 3.4.16.4]
  PL11_001620: D-alanyl-D-alanine carboxypeptidase [K07258; EC 3.4.16.4]
